# RNA biosynthesis > RNA polymerase III-dependent transcription > TFIIIf transcription factor heterodimer > large subunit

Organism: Spirodela polyrhiza
Source: MapMan bin assignment (PLAZA 5.0)

Genes assigned to this bin (2):
- Spipo4G0019900
- Spipo5G0046700

Identifier: 15.4.6.2
Parent bin: RNA biosynthesis > RNA polymerase III-dependent transcription > TFIIIf transcription factor heterodimer
